A KEGG organism pathway
Organism: Sphingomonas bisphenolicum (Prokaryotes > Bacteria > Alphaproteobacteria > Sphingomonas)
The steps and any description are KEGG's general ones. This genome's genes are matched to them by orthology.

Reactions:
Succinate semialdehyde => Succinate. Succinate semialdehyde + NAD+ + H2O <=> Succinate + NADH + H+ (R00713, EC 1.2.1.16). Catalysed by succinate-semialdehyde dehydrogenase / glutarate-semialdehyde dehydrogenase: SBA_ch1_18970, gabD1 (SBA_ch1_26770), gabD (SBA_ch2_5560), SBA_ch2_6060, attK2 (SBA_ch2_7070).
Succinate semialdehyde => Succinate. Succinate semialdehyde + NADP+ + H2O <=> Succinate + NADPH + H+ (R00714, EC 1.2.1.16, 1.2.1.79). Catalysed by succinate-semialdehyde dehydrogenase / glutarate-semialdehyde dehydrogenase: SBA_ch1_18970, gabD1, gabD, SBA_ch2_6060, attK2.
L-Glutamate <=> Ammonia + 2-Oxoglutarate. L-Glutamate + NAD+ + H2O <=> 2-Oxoglutarate + Ammonia + NADH + H+ (R00243, EC 1.4.1.2). Catalysed by glutamate dehydrogenase: SBA_ch1_14080.
L-Glutamate <=> Ammonia + 2-Oxoglutarate. L-Glutamate + NADP+ + H2O <=> 2-Oxoglutarate + Ammonia + NADPH + H+ (R00248, EC 1.4.1.13, 1.4.1.4). Catalysed by glutamate dehydrogenase (NADP+): SBA_pBAR3_2530; glutamate synthase (NADPH) large chain: SBA_ch1_09200; glutamate synthase (NADPH) small chain: gltD (SBA_ch1_09220).
L-Glutamine + 2-Oxoglutarate => L-Glutamate. 2 L-Glutamate + NADP+ <=> L-Glutamine + 2-Oxoglutarate + NADPH + H+ (R00114, EC 1.4.1.13). Catalysed by glutamate synthase (NADPH) large chain: SBA_ch1_09200; glutamate synthase (NADPH) small chain: gltD.
L-Glutamate => L-Glutamine. ATP + L-Glutamate + Ammonia <=> ADP + Orthophosphate + L-Glutamine (R00253, EC 6.3.1.2). Catalysed by glutamine synthetase: glnA3 (SBA_ch1_25750).
L-Glutamine => Ammonia + L-Glutamate. L-Glutamine + H2O <=> L-Glutamate + Ammonia (R00256, EC 3.5.1.2, 6.3.5.5). Catalysed by glutaminase: glsA (SBA_ch1_29300); carbamoyl-phosphate synthase large subunit: carB (SBA_ch1_30250); carbamoyl-phosphate synthase small subunit: carA (SBA_ch1_30280); phosphoribosylformylglycinamidine synthase subunit PurQ / glutaminase: purQ (SBA_ch1_26560).
L-Glutamine => Carbamoyl phosphate. 2 ATP + L-Glutamine + HCO3- + H2O <=> 2 ADP + Orthophosphate + L-Glutamate + Carbamoyl phosphate (R00575, EC 6.3.5.5). Catalysed by carbamoyl-phosphate synthase large subunit: carB; carbamoyl-phosphate synthase small subunit: carA.
L-Glutamine => D-Glucosamine 6-phosphate. L-Glutamine + D-Fructose 6-phosphate <=> L-Glutamate + D-Glucosamine 6-phosphate (R00768, EC 2.6.1.16). Catalysed by glutamine---fructose-6-phosphate transaminase (isomerizing): glmS (SBA_ch1_33810).
L-Glutamine => 5-Phosphoribosylamine. 5-Phosphoribosylamine + Diphosphate + L-Glutamate <=> L-Glutamine + 5-Phospho-alpha-D-ribose 1-diphosphate + H2O (R01072, EC 2.4.2.14). Catalysed by amidophosphoribosyltransferase: purF (SBA_ch1_25270).
(S)-1-Pyrroline-5-carboxylate <=> L-Glutamate. (S)-1-Pyrroline-5-carboxylate + NAD+ + 2 H2O <=> L-Glutamate + NADH + H+ (R00707, EC 1.2.1.88). Catalysed by RHH-type transcriptional regulator, proline utilization regulon repressor / proline dehydrogenase / delta 1-pyrroline-5-carboxylate dehydrogenase: putA1 (SBA_ch1_21180).
(S)-1-Pyrroline-5-carboxylate <=> L-Glutamate. (S)-1-Pyrroline-5-carboxylate + NADP+ + 2 H2O <=> L-Glutamate + NADPH + H+ (R00708, EC 1.2.1.88). Catalysed by RHH-type transcriptional regulator, proline utilization regulon repressor / proline dehydrogenase / delta 1-pyrroline-5-carboxylate dehydrogenase: putA1.
Pyruvate => L-Alanine. L-Alanine + NAD+ + H2O <=> Pyruvate + Ammonia + NADH + H+ (R00396, EC 1.4.1.1). Catalysed by alanine dehydrogenase: SBA_ch1_01900.
L-Aspartate <=> Oxaloacetate. L-Aspartate + 2-Oxoglutarate <=> Oxaloacetate + L-Glutamate (R00355, EC 2.6.1.1). Catalysed by aspartate aminotransferase: SBA_ch1_12720.
L-Aspartate => Oxaloacetate. L-Aspartate + H2O + Oxygen <=> Oxaloacetate + Ammonia + Hydrogen peroxide (R00357, EC 1.4.3.16). Catalysed by L-aspartate oxidase: nadB (SBA_ch1_00700).
L-Asparagine => L-Aspartate. L-Asparagine + H2O <=> L-Aspartate + Ammonia (R00485, EC 3.5.1.1). Catalysed by L-asparaginase: aspG (SBA_ch1_35370).
L-Aspartate <=> D-Aspartate (R00491, EC 5.1.1.13). Catalysed by aspartate racemase: SBA_ch1_35850.
L-Aspartate <=> L-Asparagine. ATP + L-Aspartate + L-Glutamine + H2O <=> AMP + Diphosphate + L-Asparagine + L-Glutamate (R00578, EC 6.3.5.4). Catalysed by asparagine synthase (glutamine-hydrolysing): SBA_ch1_32420.
L-Aspartate => N6-(1,2-Dicarboxyethyl)-AMP. GTP + IMP + L-Aspartate <=> GDP + Orthophosphate + N6-(1,2-Dicarboxyethyl)-AMP (R01135, EC 6.3.4.4). Catalysed by adenylosuccinate synthase: purA (SBA_ch1_11530).
N6-(1,2-Dicarboxyethyl)-AMP => Fumarate. N6-(1,2-Dicarboxyethyl)-AMP <=> Fumarate + AMP (R01083, EC 4.3.2.2). Catalysed by adenylosuccinate lyase: SBA_ch1_21060.
L-Aspartate => N-Carbamoyl-L-aspartate. Carbamoyl phosphate + L-Aspartate <=> Orthophosphate + N-Carbamoyl-L-aspartate (R01397, EC 2.1.3.2). Catalysed by aspartate carbamoyltransferase catalytic subunit: pyrB (SBA_ch1_34460).
L-Aspartate => N-(L-Arginino)succinate. ATP + L-Citrulline + L-Aspartate <=> AMP + Diphosphate + N-(L-Arginino)succinate (R01954, EC 6.3.4.5). Catalysed by argininosuccinate synthase: argG (SBA_ch1_11860).
N-(L-Arginino)succinate => Fumarate. N-(L-Arginino)succinate <=> Fumarate + L-Arginine (R01086, EC 4.3.2.1). Catalysed by argininosuccinate lyase: argH (SBA_ch1_00350).

Name of this pathway: Alanine, aspartate and glutamate metabolism - Sphingomonas bisphenolicum
KEGG pathway sbin00250
Class: Metabolism > Amino acid metabolism
